# Protein homeostasis > ubiquitin-proteasome system > 26S proteasome > 19S regulatory particle > ATPase components > regulatory component RPT5

Organism: Aegilops tauschii
Source: MapMan bin assignment (PLAZA 5.0)

Genes assigned to this bin (2):
- AET3Gv20938000
- AET7Gv20342500

Identifier: 19.2.5.2.1.5
Parent bin: Protein homeostasis > ubiquitin-proteasome system > 26S proteasome > 19S regulatory particle > ATPase components
